A KEGG organism pathway
Organism: Agromyces soli (Prokaryotes > Bacteria > Actinomycetota > Agromyces)
Genes are placed on KEGG's reference pathway by orthology. The organism may not use every step.

## Reaction sequence 1 (genes listed for only part of it)
1) L-Aspartate => 4-Phospho-L-aspartate. ATP + L-Aspartate <=> ADP + 4-Phospho-L-aspartate (R00480, EC 2.7.2.4). Catalysed by aspartate kinase: MTP13_10455.
2) 4-Phospho-L-aspartate => L-Aspartate 4-semialdehyde. L-Aspartate 4-semialdehyde + Orthophosphate + NADP+ <=> 4-Phospho-L-aspartate + NADPH + H+ (R02291, EC 1.2.1.11). Catalysed by aspartate-semialdehyde dehydrogenase: MTP13_10460.
3) L-Aspartate 4-semialdehyde <=> L-Homoserine. L-Homoserine + NAD+ <=> L-Aspartate 4-semialdehyde + NADH + H+ (R01773, EC 1.1.1.3). Catalysed by homoserine dehydrogenase: MTP13_16705. Alternatively: L-Homoserine + NADP+ <=> L-Aspartate 4-semialdehyde + NADPH + H+ (R01775, EC 1.1.1.3). Catalysed by homoserine dehydrogenase: MTP13_16705.
4) L-Homoserine <=> O-Succinyl-L-homoserine. Succinyl-CoA + L-Homoserine <=> CoA + O-Succinyl-L-homoserine (R01777, EC 2.3.1.46). Catalysed by homoserine O-acetyltransferase/O-succinyltransferase: MTP13_16845.
5) O-Succinyl-L-homoserine => L-Cystathionine. O-Succinyl-L-homoserine + L-Cysteine <=> L-Cystathionine + Succinate (R03260, EC 2.5.1.48). Catalysed by cystathionine gamma-synthase: MTP13_00345, MTP13_01235.
6) From the product of step 3: L-Homoserine => O-Phospho-L-homoserine. ATP + L-Homoserine <=> ADP + O-Phospho-L-homoserine (R01771, EC 2.7.1.39). Catalysed by homoserine kinase: thrB (MTP13_16695).
7) O-Phospho-L-homoserine => L-Cystathionine. Reaction R13363. No gene is listed for this step.
8) L-Cystathionine => L-Homocysteine. L-Cystathionine + H2O <=> L-Homocysteine + Ammonia + Pyruvate (R01286, EC 4.4.1.13). Catalysed by cysteine-S-conjugate beta-lyase: MTP13_09565.
9) L-Homocysteine => L-Methionine. 5-Methyltetrahydrofolate + L-Homocysteine <=> Tetrahydrofolate + L-Methionine (R00946, EC 2.1.1.13). Catalysed by 5-methyltetrahydrofolate--homocysteine methyltransferase: metH (MTP13_08285). Alternatively: 5-Methyltetrahydropteroyltri-L-glutamate + L-Homocysteine <=> Tetrahydropteroyltri-L-glutamate + L-Methionine (R04405, EC 2.1.1.14). Catalysed by 5-methyltetrahydropteroyltriglutamate--homocysteine methyltransferase: metE (MTP13_15830).

## Reaction sequence 2
1) L-Serine <=> O-Acetyl-L-serine. L-Serine + Acetyl-CoA <=> O-Acetyl-L-serine + CoA (R00586, EC 2.3.1.30). Catalysed by serine O-acetyltransferase: cysE (MTP13_16675).
2) O-Acetyl-L-serine + Hydrogen sulfide => L-Cysteine. O-Acetyl-L-serine + Hydrogen sulfide <=> L-Cysteine + Acetate (R00897, EC 2.5.1.47). Catalysed by cysteine synthase: cysK (MTP13_16670).

## Reaction sequence 3 (genes listed for only part of it)
1) L-Methionine => S-Adenosyl-L-methionine. Orthophosphate + Diphosphate + S-Adenosyl-L-methionine <=> ATP + L-Methionine + H2O (R00177, EC 2.5.1.6). Catalysed by S-adenosylmethionine synthetase: metK (MTP13_13580).
2) S-Adenosyl-L-methionine => S-Adenosyl-L-homocysteine. Reaction R04858. No gene is listed for this step.
3) S-Adenosyl-L-homocysteine => L-Homocysteine. S-Adenosyl-L-homocysteine + H2O <=> Adenosine + L-Homocysteine (R00192, EC 3.13.2.1). Catalysed by adenosylhomocysteinase: ahcY (MTP13_17075), MTP13_17450.
4) L-Serine + L-Homocysteine => L-Cystathionine. L-Serine + L-Homocysteine <=> L-Cystathionine + H2O (R01290, EC 4.2.1.22). Catalysed by cystathionine beta-synthase: MTP13_01240.

## Further reactions
* L-Methionine => Methanethiol. L-Methionine + H2O <=> Methanethiol + Ammonia + 2-Oxobutanoate (R00654, EC 4.4.1.11). Catalysed by methionine-gamma-lyase: MTP13_14160.
* Methanethiol => L-Methionine. O-Acetyl-L-homoserine + Methanethiol <=> L-Methionine + Acetate (R00651, EC 2.5.1.49). Catalysed by O-acetylhomoserine (thiol)-lyase: MTP13_16840, MTP13_18020.
* L-Homoserine => O-Acetyl-L-homoserine. Acetyl-CoA + L-Homoserine <=> CoA + O-Acetyl-L-homoserine (R01776, EC 2.3.1.31). Catalysed by homoserine O-acetyltransferase/O-succinyltransferase: MTP13_16845.
* O-Acetyl-L-homoserine => L-Homocysteine. O-Acetyl-L-homoserine + Hydrogen sulfide <=> L-Homocysteine + Acetate (R01287, EC 2.5.1.49). Catalysed by O-acetylhomoserine (thiol)-lyase: MTP13_16840, MTP13_18020.
* O-Acetyl-L-homoserine => L-Homocysteine. O-Acetyl-L-homoserine + Thiosulfate + Thioredoxin + H+ <=> L-Homocysteine + Sulfite + Thioredoxin disulfide + Acetate (R02026). Catalysed by cystathionine gamma-synthase: MTP13_00345, MTP13_01235; O-acetylhomoserine (thiol)-lyase: MTP13_16840, MTP13_18020.
* O-Acetyl-L-homoserine => L-Cystathionine. O-Acetyl-L-homoserine + L-Cysteine <=> L-Cystathionine + Acetate (R03217, EC 2.5.1.48). Catalysed by cystathionine gamma-synthase: MTP13_00345, MTP13_01235.
* O-Succinyl-L-homoserine => 2-Oxobutanoate. O-Succinyl-L-homoserine + H2O <=> 2-Oxobutanoate + Succinate + Ammonia (R00999, EC 2.5.1.48). Catalysed by cystathionine gamma-synthase: MTP13_00345, MTP13_01235.
* 2-Oxobutanoate <=> (S)-2-Aminobutanoate. (S)-2-Aminobutanoate + 2-Oxoglutarate <=> 2-Oxobutanoate + L-Glutamate (R10991, EC 2.6.1.42). Catalysed by branched-chain amino acid aminotransferase: MTP13_12225.
* O-Succinyl-L-homoserine => L-Homocysteine. O-Succinyl-L-homoserine + Hydrogen sulfide <=> L-Homocysteine + Succinate (R01288, EC 2.5.1.48). Catalysed by cystathionine gamma-synthase: MTP13_00345, MTP13_01235.
* L-Cysteine <=> Pyruvate. L-Cysteine + H2O <=> Hydrogen sulfide + Pyruvate + Ammonia (R00782, EC 4.4.1.13). Catalysed by cysteine-S-conjugate beta-lyase: MTP13_09565.
* 3-Sulfino-L-alanine => 3-Sulfinylpyruvate. 3-Sulfino-L-alanine + 2-Oxoglutarate <=> 3-Sulfinylpyruvate + L-Glutamate (R02619, EC 2.6.1.1). Catalysed by aspartate aminotransferase: MTP13_01725.
* Mercaptopyruvate => 3-Mercaptolactate. 3-Mercaptolactate + NAD+ <=> Mercaptopyruvate + NADH + H+ (R03104, EC 1.1.1.27). Catalysed by L-lactate dehydrogenase: MTP13_09600.
* Mercaptopyruvate => Pyruvate. Mercaptopyruvate + Thioredoxin <=> Hydrogen sulfide + Pyruvate + Thioredoxin disulfide (R03105, EC 2.8.1.2). Catalysed by thiosulfate/3-mercaptopyruvate sulfurtransferase: MTP13_07815, MTP13_13310.
* L-Cysteine <=> Mercaptopyruvate. L-Cysteine + 2-Oxoglutarate <=> Mercaptopyruvate + Glutamate (R00896, EC 2.6.1.1). Catalysed by aspartate aminotransferase: MTP13_01725.
* L-Cysteate <=> 3-Sulfopyruvate. L-Cysteate + 2-Oxoglutarate <=> 3-Sulfopyruvate + L-Glutamate (R02433, EC 2.6.1.1). Catalysed by aspartate aminotransferase: MTP13_01725.
* L-Cystine => Thiocysteine. L-Cystine + H2O <=> Pyruvate + Ammonia + Thiocysteine (R02408, EC 4.4.1.13). Catalysed by cysteine-S-conjugate beta-lyase: MTP13_09565.
* L-Serine => Dehydroalanine. L-Serine <=> Dehydroalanine + H2O (R00590, EC 4.3.1.17). Catalysed by L-serine dehydratase: MTP13_18045.
* O-Phospho-L-serine <=> 3-Phosphonooxypyruvate. O-Phospho-L-serine + 2-Oxoglutarate <=> 3-Phosphonooxypyruvate + L-Glutamate (R04173, EC 2.6.1.52). Catalysed by phosphoserine aminotransferase: serC (MTP13_10210).
* 3-Phosphonooxypyruvate <=> 3-Phospho-D-glycerate. 3-Phospho-D-glycerate + NAD+ <=> 3-Phosphonooxypyruvate + NADH + H+ (R01513, EC 1.1.1.95). Catalysed by D-3-phosphoglycerate dehydrogenase / 2-oxoglutarate reductase: MTP13_01060, MTP13_04775, serA (MTP13_12200).
* O-Phospho-L-serine => L-Cysteine. O-Phospho-L-serine + Hydrogen sulfide <=> L-Cysteine + Orthophosphate (R07274, EC 2.5.1.47). Catalysed by cysteine synthase: cysK.
* (2R)-3-Sulfolactate <=> 3-Sulfopyruvate. (2R)-3-Sulfolactate + NAD+ <=> 3-Sulfopyruvate + NADH + H+ (R07136, EC 1.1.1.37). Catalysed by malate dehydrogenase: MTP13_08495.

This pathway is Cysteine and methionine metabolism - Agromyces soli.
KEGG pathway asoi00270
Class: Metabolism > Amino acid metabolism

## Modules complete in this genome
* Cysteine biosynthesis, serine => cysteine (M00021)
* Methionine biosynthesis, aspartate => homoserine => methionine (M00017)
